# Pyrimidine metabolism - Sulfurimonas marina
KEGG pathway smax00240
Organism: Sulfurimonas marina (Prokaryotes > Bacteria > Campylobacterota > Sulfurimonas)
The steps and any description are KEGG's general ones. This genome's genes are matched to them by orthology.
Only part of this genome's gene assignments is listed here.
Class: Metabolism > Nucleotide metabolism

## Pyrimidine ribonucleotide biosynthesis, UMP => UDP/UTP,CDP/CTP (module M00052, complete in this genome)
1. UMP <=> UDP. ATP + UMP <=> ADP + UDP (R00158, EC 2.7.4.22). Catalysed by uridylate kinase: FJR03_04060.
2. UDP <=> UTP. ATP + UDP <=> ADP + UTP (R00156, EC 2.7.4.6). Catalysed by nucleoside-diphosphate kinase: FJR03_01945.
3. UTP => CTP. ATP + UTP + Ammonia <=> ADP + Orthophosphate + CTP (R00571, EC 6.3.4.2). Catalysed by CTP synthase: FJR03_11325. Alternatively: ATP + UTP + L-Glutamine + H2O <=> ADP + Orthophosphate + CTP + L-Glutamate (R00573, EC 6.3.4.2). Catalysed by CTP synthase: FJR03_11325.
4. CTP <=> CDP. ATP + CDP <=> ADP + CTP (R00570, EC 2.7.4.6). Catalysed by nucleoside-diphosphate kinase: FJR03_01945.

## Deoxyribonucleotide biosynthesis, ADP/GDP/CDP/UDP => dATP/dGTP/dCTP/dUTP (module M00053, complete in this genome)
1. ADP => dADP. dADP + Thioredoxin disulfide + H2O <=> Thioredoxin + ADP (R02017, EC 1.17.4.1). Catalysed by ribonucleoside-diphosphate reductase alpha chain: FJR03_11425; ribonucleoside-diphosphate reductase beta chain: FJR03_00060.
2. dADP => dATP. ATP + dADP <=> ADP + dATP (R01137, EC 2.7.4.6). Catalysed by nucleoside-diphosphate kinase: FJR03_01945.
3. New starting compound: GDP => dGDP. dGDP + Thioredoxin disulfide + H2O <=> GDP + Thioredoxin (R02019, EC 1.17.4.1). Catalysed by ribonucleoside-diphosphate reductase alpha chain: FJR03_11425; ribonucleoside-diphosphate reductase beta chain: FJR03_00060.
4. dGDP => dGTP. ATP + dGDP <=> ADP + dGTP (R01857, EC 2.7.4.6). Catalysed by nucleoside-diphosphate kinase: FJR03_01945.
5. New starting compound: CDP => dCDP. dCDP + Thioredoxin disulfide + H2O <=> Thioredoxin + CDP (R02024, EC 1.17.4.1). Catalysed by ribonucleoside-diphosphate reductase alpha chain: FJR03_11425; ribonucleoside-diphosphate reductase beta chain: FJR03_00060.
6. dCDP <=> dCTP. ATP + dCDP <=> ADP + dCTP (R02326, EC 2.7.4.6). Catalysed by nucleoside-diphosphate kinase: FJR03_01945.
7. New starting compound: UDP => dUDP. dUDP + Thioredoxin disulfide + H2O <=> Thioredoxin + UDP (R02018, EC 1.17.4.1). Catalysed by ribonucleoside-diphosphate reductase alpha chain: FJR03_11425; ribonucleoside-diphosphate reductase beta chain: FJR03_00060.
8. dUDP <=> dUTP. ATP + dUDP <=> ADP + dUTP (R02331, EC 2.7.4.6). Catalysed by nucleoside-diphosphate kinase: FJR03_01945.

## De novo pyrimidine biosynthesis, glutamine (+ PRPP) => UMP (module M00051, partly present)
1. L-Glutamine => Carbamoyl phosphate. 2 ATP + L-Glutamine + HCO3- + H2O <=> 2 ADP + Orthophosphate + L-Glutamate + Carbamoyl phosphate (R00575, EC 6.3.5.5). Catalysed by carbamoyl-phosphate synthase large subunit: carB (FJR03_03655); carbamoyl-phosphate synthase small subunit: carA (FJR03_10415).
2. Carbamoyl phosphate => N-Carbamoyl-L-aspartate. Carbamoyl phosphate + L-Aspartate <=> Orthophosphate + N-Carbamoyl-L-aspartate (R01397, EC 2.1.3.2). Catalysed by aspartate carbamoyltransferase catalytic subunit: FJR03_02400.
3. N-Carbamoyl-L-aspartate <=> (S)-Dihydroorotate. (S)-Dihydroorotate + H2O <=> N-Carbamoyl-L-aspartate (R01993, EC 3.5.2.3). Catalysed by dihydroorotase: pyrC (FJR03_08160).
4. (S)-Dihydroorotate <=> Orotate. (S)-Dihydroorotate + Quinone <=> Orotate + Hydroquinone (R01868, EC 1.3.5.2). Catalysed by dihydroorotate dehydrogenase: FJR03_07055.
5. Orotate + 5-Phospho-alpha-D-ribose 1-diphosphate <=> Orotidine 5'-phosphate. Orotidine 5'-phosphate + Diphosphate <=> Orotate + 5-Phospho-alpha-D-ribose 1-diphosphate (R01870, EC 2.4.2.10). Catalysed by orotate phosphoribosyltransferase: FJR03_11310.
6. Orotidine 5'-phosphate => UMP. Orotidine 5'-phosphate <=> UMP + CO2 (R00965, EC 4.1.1.23). Catalysed by orotidine-5'-phosphate decarboxylase: pyrF (FJR03_03750).

## Pyrimidine deoxyribonucleotide biosynthesis, UDP => dTTP (module M00938, partly present)
1. UDP => dUDP. Reaction R02018 (FJR03_11425, FJR03_00060), as in step 7 of module M00053.
2. dUDP <=> dUTP. Reaction R02331 (FJR03_01945), as in step 8 of module M00053.
3. dUTP => dUMP. Reaction R02100.
4. dUMP => dTMP. Reaction R02101 or R06613.
5. dTMP => dTDP. ATP + dTMP <=> ADP + dTDP (R02094, EC 2.7.4.9). Catalysed by dTMP kinase: FJR03_06110.
6. dTDP <=> dTTP. ATP + dTDP <=> ADP + dTTP (R02093, EC 2.7.4.6). Catalysed by nucleoside-diphosphate kinase: FJR03_01945.

## Further reactions
UMP => Uridine. UMP + H2O <=> Uridine + Orthophosphate (R00963, EC 3.1.3.5). Catalysed by 5'-nucleotidase: FJR03_04345; 5'/3'-nucleotidase: surE (FJR03_08380).
Uridine <=> Uracil. Uridine + Orthophosphate <=> Uracil + alpha-D-Ribose 1-phosphate (R01876, EC 2.4.2.2). Catalysed by purine/pyrimidine-nucleoside phosphorylase: FJR03_11445.
dUMP => dUDP. ATP + dUMP <=> ADP + dUDP (R02098, EC 2.7.4.9). Catalysed by dTMP kinase: FJR03_06110.
dUMP => Deoxyuridine. dUMP + H2O <=> Deoxyuridine + Orthophosphate (R02102, EC 3.1.3.5). Catalysed by 5'-nucleotidase: FJR03_04345; 5'/3'-nucleotidase: surE.
dTMP => Thymidine. dTMP + H2O <=> Thymidine + Orthophosphate (R01569, EC 3.1.3.5). Catalysed by 5'-nucleotidase: FJR03_04345; 5'/3'-nucleotidase: surE.
Thymidine <=> Thymine + 2-Deoxy-D-ribose 1-phosphate. Thymidine + Orthophosphate <=> Thymine + 2-Deoxy-D-ribose 1-phosphate (R01570, EC 2.4.2.2). Catalysed by purine/pyrimidine-nucleoside phosphorylase: FJR03_11445.
Cytosine <=> Cytidine. Cytidine + Orthophosphate <=> Cytosine + alpha-D-Ribose 1-phosphate (R02296, EC 2.4.2.2). Catalysed by purine/pyrimidine-nucleoside phosphorylase: FJR03_11445.
CMP => Cytidine. CMP + H2O <=> Cytidine + Orthophosphate (R00511, EC 3.1.3.5). Catalysed by 5'-nucleotidase: FJR03_04345; 5'/3'-nucleotidase: surE.
dCMP => dUMP. dCMP + H2O <=> dUMP + Ammonia (R01663, EC 3.5.4.12). Catalysed by dCMP deaminase: FJR03_10815.
dCMP => Deoxycytidine. dCMP + H2O <=> Deoxycytidine + Orthophosphate (R01664, EC 3.1.3.5). Catalysed by 5'-nucleotidase: FJR03_04345; 5'/3'-nucleotidase: surE.
2'-Deoxy-5-hydroxymethylcytidine-5'-diphosphate => 2'-Deoxy-5-hydroxymethylcytidine-5'-triphosphate. 2'-Deoxy-5-hydroxymethylcytidine-5'-diphosphate + ATP <=> 2'-Deoxy-5-hydroxymethylcytidine-5'-triphosphate + ADP (R00139, EC 2.7.4.6). Catalysed by nucleoside-diphosphate kinase: FJR03_01945.
2',3'-Cyclic UMP => 3'-UMP. 2',3'-Cyclic UMP + H2O <=> 3'-UMP (R03538, EC 3.1.4.16). Catalysed by 2',3'-cyclic-nucleotide 2'-phosphodiesterase: FJR03_08490.
3'-UMP => Uridine. 3'-UMP + H2O <=> Uridine + Orthophosphate (R01877, EC 3.1.3.6). Catalysed by 5'/3'-nucleotidase: surE.
2',3'-Cyclic CMP => 3'-CMP. 2',3'-Cyclic CMP + H2O <=> 3'-CMP (R03929, EC 3.1.4.16). Catalysed by 2',3'-cyclic-nucleotide 2'-phosphodiesterase: FJR03_08490.
3'-CMP => Cytidine. 3'-CMP + H2O <=> Cytidine + Orthophosphate (R02370, EC 3.1.3.6). Catalysed by 5'/3'-nucleotidase: surE.

## Modules complete in this genome
Pyrimidine ribonucleotide biosynthesis, UMP => UDP/UTP,CDP/CTP (M00052)
Deoxyribonucleotide biosynthesis, ADP/GDP/CDP/UDP => dATP/dGTP/dCTP/dUTP (M00053)
